A KEGG organism pathway
Organism: Vibrio ruber (Prokaryotes > Bacteria > other Gammaproteobacteria > Vibrio)
Derived from the reference map by orthology, which does not show that the pathway is active here.

## Reactions
* sn-Glycerol 3-phosphate => 1-Acyl-sn-glycerol 3-phosphate. sn-Glycerol 3-phosphate + Acyl-CoA <=> 1-Acyl-sn-glycerol 3-phosphate + CoA (R00851, EC 2.3.1.15). Catalysed by glycerol-3-phosphate O-acyltransferase: plsB (RND59_07055).
* 1-Acyl-sn-glycerol 3-phosphate => Phosphatidate. Phosphatidate + CoA <=> 1-Acyl-sn-glycerol 3-phosphate + Acyl-CoA (R02241, EC 2.3.1.51). Catalysed by 1-acyl-sn-glycerol-3-phosphate acyltransferase: RND59_03955.
* Glycerol => sn-Glycerol 3-phosphate. ATP + Glycerol <=> ADP + sn-Glycerol 3-phosphate (R00847, EC 2.7.1.30). Catalysed by glycerol kinase: glpK (RND59_17940).
* Acyl phosphate + sn-Glycerol 3-phosphate => 1-Acyl-sn-glycerol 3-phosphate. Acyl phosphate + sn-Glycerol 3-phosphate <=> 1-Acyl-sn-glycerol 3-phosphate + Orthophosphate (R12241, EC 2.3.1.275). Catalysed by acyl phosphate:glycerol-3-phosphate acyltransferase: plsY (RND59_09150).
* 1,2-Diacyl-sn-glycerol => Phosphatidate. ATP + 1,2-Diacyl-sn-glycerol <=> ADP + Phosphatidate (R02240, EC 2.7.1.107). Catalysed by diacylglycerol kinase (ATP): RND59_17535, RND59_07060.
* Digalactosyl-diacylglycerol => 1,2-Diacyl-3-beta-D-galactosyl-sn-glycerol. Digalactosyl-diacylglycerol + H2O <=> 1,2-Diacyl-3-beta-D-galactosyl-sn-glycerol + D-Galactose (R04470, EC 3.2.1.22). Catalysed by alpha-galactosidase: RND59_20200.
* D-Glyceraldehyde <=> D-Glycerate. D-Glyceraldehyde + NAD+ + H2O <=> D-Glycerate + NADH + H+ (R01752, EC 1.2.1.3). Catalysed by aldehyde dehydrogenase (NAD+): RND59_09550.
* D-Glycerate => 2-Phospho-D-glycerate. D-Glycerate + ATP <=> 2-Phospho-D-glycerate + ADP (R08572, EC 2.7.1.165). Catalysed by glycerate 2-kinase: RND59_19525.
* Glycerol <=> D-Glyceraldehyde. Glycerol + NADP+ <=> D-Glyceraldehyde + NADPH + H+ (R01041, EC 1.1.1.2). Catalysed by alcohol dehydrogenase (NADP+): RND59_18935.
* Acyl-[acyl-carrier protein] => Acyl phosphate. Acyl-[acyl-carrier protein] + Orthophosphate <=> Acyl phosphate + Acyl-carrier protein (R12240, EC 2.3.1.274). Catalysed by phosphate acyltransferase: plsX (RND59_11600).

The pathway described above: Glycerolipid metabolism - Vibrio ruber
KEGG pathway vru00561
Class: Metabolism > Lipid metabolism
